Gut microbiome atlas model msp_0162: genome-scale metabolic model of unclassified Blautia (metagenomic species pangenome msp_0162)
An automatically built model of a metagenomic species pangenome from the Human Gut Microbiome Atlas. It has no gene rules.

The model has 1628 reactions, 1572 metabolites and 0 genes. Metabolites by compartment: cytosol 1422, boundary 149, extracellularC 1.
The model file names no subsystems; reactions are grouped by the subsystem or pathway that their identifiers have in BiGG, VMH, KEGG or MetaCyc, so a group may be only a fragment of its pathway.

Subsystems (reactions, genes):
- Reactions with no subsystem: 470, 0
- Transport: 160, 0
- Exchange and demand reactions: 140, 0
- Purine metabolism: 78, 0
- Pyrimidine metabolism: 49, 0
- Fatty acid biosynthesis: 46, 0
- Porphyrin and chlorophyll metabolism: 44, 0
- Cysteine and methionine metabolism: 23, 0
- Glycolysis / Gluconeogenesis: 21, 0
- Galactose metabolism: 21, 0
- Glycine, serine and threonine metabolism: 19, 0
- Arginine and proline metabolism: 19, 0
- Phenylalanine, tyrosine and tryptophan biosynthesis: 19, 0
- Nicotinate and nicotinamide metabolism: 17, 0
- Pentose phosphate pathway: 17, 0
- Aminoacyl-tRNA biosynthesis: 17, 0
- Starch and sucrose metabolism: 16, 0
- One carbon pool by folate: 16, 0
- Terpenoid backbone biosynthesis: 16, 0
- Alanine, aspartate and glutamate metabolism: 15, 0
- Lysine biosynthesis: 15, 0
- Amino sugar and nucleotide sugar metabolism: 14, 0
- Glyoxylate and dicarboxylate metabolism: 13, 0
- Pantothenate and CoA biosynthesis: 12, 0
- Pentose and glucuronate interconversions: 11, 0
- Glycerolipid metabolism: 11, 0
- Fructose and mannose metabolism: 11, 0
- Histidine metabolism: 11, 0
- Steroid hormone biosynthesis: 11, 0
- Thiamine metabolism: 10, 0
- Glycerophospholipid metabolism: 10, 0
- Drug metabolism - other enzymes: 10, 0
- Riboflavin metabolism: 9, 0
- Pyruvate metabolism: 9, 0
- Citrate cycle (TCA cycle): 9, 0
- Propanoate metabolism: 8, 0
- Valine, leucine and isoleucine biosynthesis: 8, 0
- Primary bile acid biosynthesis: 8, 0
- Peptidoglycan biosynthesis: 8, 0
- Chloroalkane and chloroalkene degradation: 8, 0
- Vitamin B6 metabolism: 7, 0
- Streptomycin biosynthesis: 7, 0
- Butanoate metabolism: 7, 0
- Biosynthesis of unsaturated fatty acids: 7, 0
- Methane metabolism: 6, 0
- Sulfur metabolism: 6, 0
- Ubiquinone and other terpenoid-quinone biosynthesis: 6, 0
- Carbon fixation in photosynthetic organisms: 5, 0
- Phenylalanine metabolism: 5, 0
- Tryptophan metabolism: 5, 0
- Valine, leucine and isoleucine degradation: 5, 0
- Sphingolipid metabolism: 5, 0
- Selenocompound metabolism: 5, 0
- Chlorocyclohexane and chlorobenzene degradation: 5, 0
- Nitrogen metabolism: 4, 0
- D-Glutamine and D-glutamate metabolism: 4, 0
- Glutathione metabolism: 4, 0
- Lysine degradation: 4, 0
- beta-Alanine metabolism: 4, 0
- Fatty Acid Degradation: 4, 0
- Benzoate degradation: 4, 0
- Lipopolysaccharide biosynthesis: 4, 0
- Synthesis and degradation of ketone bodies: 3, 0
- Folate biosynthesis: 3, 0
- Biotin metabolism: 3, 0
- Inositol phosphate metabolism: 3, 0
- Aminobenzoate degradation: 3, 0
- Tyrosine metabolism: 3, 0
- Taurine and hypotaurine metabolism: 2, 0
- D-Alanine metabolism: 2, 0
- Fatty acid elongation: 2, 0
- L-idonate degradation: 2, 0
- Cyanoamino acid metabolism: 2, 0
- Phosphonate and phosphinate metabolism: 2, 0
- Ascorbate and aldarate metabolism: 2, 0
- Phenylpropanoid biosynthesis: 2, 0
- Butirosin and neomycin biosynthesis: 2, 0
- Polyketide sugar unit biosynthesis: 2, 0
- Naphthalene degradation: 2, 0
- adenosylcobalamin biosynthesis II (aerobic): 2, 0
- glycine betaine biosynthesis IV (from glycine): 2, 0
- superpathway of fatty acid biosynthesis II (plant): 2, 0
- (aminomethyl)phosphonate degradation: 1, 0
- pyruvate fermentation to acetate and lactate I: 1, 0
- superoxide radicals degradation: 1, 0
- glucose and glucose-1-phosphate degradation: 1, 0
- S-methyl-5-thio-alpha-D-ribose 1-phosphate degradation II: 1, 0
- glycerol degradation V: 1, 0
- succinoglycan biosynthesis: 1, 0
- D-arabinose degradation II: 1, 0
- sedoheptulose bisphosphate bypass: 1, 0
- L-lysine biosynthesis I: 1, 0
- C5-Branched dibasic acid metabolism: 1, 0
- methylglyoxal degradation VI: 1, 0
- superpathway of seleno-compound metabolism: 1, 0
- D-Arginine and D-ornithine metabolism: 1, 0
- enterobacterial common antigen biosynthesis: 1, 0
- lactose degradation II: 1, 0
- galactitol degradation: 1, 0
- Caprolactam degradation: 1, 0
- Styrene degradation: 1, 0
- Xylene degradation: 1, 0
- Limonene and pinene degradation: 1, 0
- Biosynthesis of ansamycins: 1, 0
- Metabolism of xenobiotics by cytochrome P450: 1, 0
- colanic acid building blocks biosynthesis: 1, 0
- long-chain fatty acid activation: 1, 0
- N-Glycan biosynthesis: 1, 0
- S-adenosyl-L-methionine cycle I: 1, 0
- Ether lipid metabolism: 1, 0
- Glycosphingolipid biosynthesis - ganglio series: 1, 0
- Penicillin and cephalosporin biosynthesis: 1, 0
- UREA CYCLE: 1, 0
- vancomycin resistance I: 1, 0
- Lipoic acid metabolism: 1, 0
- palmitate biosynthesis I (animals and fungi): 1, 0
- superpathway of phospholipid biosynthesis I (bacteria): 1, 0
- 1,5-anhydrofructose degradation: 1, 0
- sulfide oxidation III (persulfide dioxygenase): 1, 0
- ketogluconate metabolism: 1, 0
- ATP biosynthesis: 1, 0
- L-leucine degradation I: 1, 0

Biomass reaction Biomass_Bacteria: 54.613 H2O + 59.98 ATP + 0.001787 NAD + 4.5e-05 NADH + 0.000335 NADPH + 0.000112 NADP + 0.000168 CoA + 0.01128 NH3 + 0.000223 FAD + 0.000223 Pyridoxal phosphate + 0.000223 S-Adenosyl-L-methionine + 0.000279 Acetyl-CoA + 0.2557 L-Glutamate + 0.000223 Heme + 0.003008 Mn2+ + 0.5953 Glycine + 0.003008 Zn2+ + 0.4991 L-Alanine + 0.2091 GTP + 0.3334 L-Lysine + 0.2342 L-Aspartate + 0.000223 GSH + 0.00376 Sulfate + 0.2874 L-Arginine + 0.1298 CTP + 0.2557 L-Glutamine + 0.2097 L-Serine + 0.000223 TPP + 0.003008 Cu2+ + 0.1493 L-Methionine + 0.1401 UTP + 0.004512 Ca2+ + 0.05523 L-Tryptophan + 0.18 L-Phenylalanine + 0.134 L-Tyrosine + 3.1e-05 Malonyl-CoA + 9.8e-05 Succinyl-CoA + 0.08899 L-Cysteine + 0.000223 Tetrahydrofolate + 0.004512 Cl- + 0.4378 L-Leucine + 0.02481 dATP + 0.03327 Putrescine + 0.0921 L-Histidine + 0.000223 5-10-Methylenetetrahydrofolate + 0.2148 L-Proline + 0.2342 L-Asparagine + 0.003008 Co2+ + 0.4119 L-Valine + 0.2465 L-Threonine + 0.000223 10-Formyltetrahydrofolate + 0.000223 Chorismate + 0.000223 Riboflavin + 0.02561 dGTP + 0.007519 Mg + 0.006744 Spermidine + 0.2823 L-Isoleucine + 0.000223 5-Methyltetrahydrofolate + 0.02561 dCTP + 0.02481 TTP + 0.000223 Siroheme + 5.5e-05 Bactoprenyl diphosphate + 0.006767 Fe2+ + 0.006767 fe3 + 0.001345 two linked disacharide tripeptide murein units (uncrosslinked, middle of chain) + 0.000605 two disacharide linked murein units, tripeptide crosslinked tetrapeptide (A2pm->D-ala) (middle of chain) + 0.005381 two linked disacharide tetrapeptide murein units (uncrosslinked, middle of chain) + 0.005448 two disacharide linked murein units, tetrapeptide corsslinked tetrapeptide (A2pm->D-ala) (middle of chain) + 0.000673 three disacharide linked murein units (tetrapeptide crosslinked tetrapeptide (A2pm->D-ala) & tetrapeptide corsslinked tetrapeptide (A2pm->D-ala)) (middle of chain) => 59.81 ADP + 58.8062 Phosphate + 0.7498 PPi + 59.81 H+ + Biomass